cellulose biosynthesis

Organism: Linum usitatissimum
Source: FlaxCyc enzyme list, placed on PMN pathways by enzyme name (computationally predicted pathway/genome database)

Reaction steps:
1. UDP-α-D-glucose + cellulose => cellulose + UDP (EC 2.4.1.12; CELLULOSE-SYNTHASE-UDP-FORMING-RXN)
   enzyme: cellulose synthase, encoded by LUS10010425.G, LUS10012117.G, LUS10012198.G, LUS10029245.G, LUS10003196.G, LUS10007296.G, LUS10003526.G, LUS10003525.G, LUS10016625.G, LUS10018902.G, LUS10041063.G, LUS10030035.G, LUS10032415.G, LUS10032416.G, LUS10032417.G, LUS10007538.G, LUS10023056.G, LUS10023057.G, LUS10006161.G, LUS10022449.G, LUS10028597.G, LUS10002939.G, LUS10002940.G, LUS10008225.G, LUS10008226.G, LUS10039607.G

Genes (26): LUS10010425.G, LUS10012117.G, LUS10012198.G, LUS10029245.G, LUS10003196.G, LUS10007296.G, LUS10003526.G, LUS10003525.G, LUS10016625.G, LUS10018902.G, LUS10041063.G, LUS10030035.G, LUS10032415.G, LUS10032416.G, LUS10032417.G, LUS10007538.G, LUS10023056.G, LUS10023057.G, LUS10006161.G, LUS10022449.G, LUS10028597.G, LUS10002939.G, LUS10002940.G, LUS10008225.G, LUS10008226.G, LUS10039607.G

Identifier: PWY-1001
Pathway class: Primary Cell Wall; Polysaccharide Biosynthesis; Secondary Cell Wall
Evidence in the reference record: experimental

Summary (from the reference record of this pathway):
Cellulose is present universally in the cell walls of plants. It accounts for about 20% (by weight) of the primary cell walls and about 50% of the secondary cell walls. The primary structure of cellulose is a linear array of D-glucose joined by beta (1,4) glycosyl linkage. The biosynthesis of cellulose is catalyzed by the cellulose synthase enzyme complex which is visualized as rosettes located in the plasma membrane. It is proposed that each rosette is composed of six subunits, and each rosette subunit in turn is composed of 6 cellulose synthases. Each individual cellulose synthase catalyzes the formation of one glucan chain which then associates with neighbor chains of the same rosette to form cellulose microfibrils [PMID 12514238]. In Arabidopsis, at least six cellulose synthase genes were shown to be required in cellulose synthesis. CesA1, CesA3, and CesA6 are involved in cellulose biosynthesis in the primary walls. CesA4, CesA7, and CesA8 are involved in cellulose synthesis in the secondary walls. Mutant and mutant complementation analysis indicate that these isoforms of cellulose synthase are not functionally redundant. UDP-glucose channeled from sucrose degradation is the substrate for cellulose synthesis. It was hypothesized that cellulose synthesis needs a primer. Recent work in cotton has shown that sitosterol-beta-glucose can serve as a primer. UDP-glucose can be used to form sterol cellodextrins from sitosterol-beta-glucose, presumably catalyzed by a cellulose synthase [PMID 11778054]. In addition to cellulose synthase, endo-1,4-beta-glucanase is also required in cellulose biosynthesis. It is possibly involved in trimming off defective glucans from the growing microfibrils, or cleaving off the sitosterol-beta-glucose primer from the growing glucan chains [PMID 11351091].
